AGORA2 Alkaliphilus transvaalensis ATCC 700919: Pentose and glucuronate interconversions
Organism: Alkaliphilus transvaalensis ATCC 700919
7 reactions and 7 genes.

reaction | equation | compartment | EC | gene rule | PMID
ALTRH: altronate hydrolase | D-Altronate → 2-Dehydro-3-deoxy-D-gluconate + H2O | cytosol | 4.2.1.7 | T335_RS0115975 | -
DDGLK: 2-dehydro-3-deoxygluconokinase | 2-Dehydro-3-deoxy-D-gluconate + ATP → 2-Dehydro-3-deoxy-D-gluconate 6-phosphate + ADP + H+ | cytosol | 2.7.1.178, 2.7.1.45 | T335_RS0115950 or T335_RS0115955 | -
GUI1: glucuronate isomerase (D-glucuronate) | D-glucuronate ⇌ D-Fructuronate | cytosol | 5.3.1.12 | T335_RS0104800 | -
MANAO: Mannonate oxidoreductase | D-Mannonate + NAD+ ⇌ D-Fructuronate + H+ + NADH | cytosol | 1.1.1.57 | T335_RS0109555 | -
GUI2: glucuronate isomerase (D-galacturonate) | D-Galacturonate ⇌ D-Tagaturonate | cytosol | 5.3.1.12 | T335_RS0104800 | -
TAGURr: tagaturonate reductase | D-Altronate + NAD+ ⇌ H+ + NADH + D-Tagaturonate | cytosol | 1.1.1.58 | T335_RS0115970 | -
MNNH: D-mannonate hydrolyase | D-Mannonate → 2-Dehydro-3-deoxy-D-gluconate + H2O | cytosol | 4.2.1.8 | T335_RS0109550 | -